Fatty acid degradation - Planococcus faecalis
KEGG pathway pfae00071
Organism: Planococcus faecalis (Prokaryotes > Bacteria > Bacilli > Planococcus)
Derived from the reference map by orthology, which does not show that the pathway is active here.
Class: Metabolism > Lipid metabolism

beta-Oxidation (module M00087, complete in this genome):
1. Palmitoyl-CoA => trans-Hexadec-2-enoyl-CoA. Palmitoyl-CoA + FAD <=> trans-Hexadec-2-enoyl-CoA + FADH2 (R01279, EC 1.3.8.7). Catalysed by acyl-CoA dehydrogenase: AJGP001_02375, AJGP001_14855, AJGP001_14885, AJGP001_14915.
2. trans-Hexadec-2-enoyl-CoA <=> (S)-3-Hydroxyhexadecanoyl-CoA. (S)-3-Hydroxyhexadecanoyl-CoA <=> trans-Hexadec-2-enoyl-CoA + H2O (R04738, EC 4.2.1.17). Catalysed by enoyl-CoA hydratase: AJGP001_06975.
3. (S)-3-Hydroxyhexadecanoyl-CoA <=> 3-Oxopalmitoyl-CoA. (S)-3-Hydroxyhexadecanoyl-CoA + NAD+ <=> 3-Oxopalmitoyl-CoA + NADH + H+ (R04737, EC 1.1.1.35). Catalysed by 3-hydroxyacyl-CoA dehydrogenase: AJGP001_05695.
4. 3-Oxopalmitoyl-CoA <=> Tetradecanoyl-CoA + Acetyl-CoA. Tetradecanoyl-CoA + Acetyl-CoA <=> CoA + 3-Oxopalmitoyl-CoA (R03991, EC 2.3.1.16). Catalysed by acetyl-CoA acyltransferase: AJGP001_02365, AJGP001_05700.
5. Tetradecanoyl-CoA => trans-Tetradec-2-enoyl-CoA. Tetradecanoyl-CoA + FAD <=> trans-Tetradec-2-enoyl-CoA + FADH2 (R03990, EC 1.3.8.7). Catalysed by acyl-CoA dehydrogenase: AJGP001_02375, AJGP001_14855, AJGP001_14885, AJGP001_14915.
6. trans-Tetradec-2-enoyl-CoA <=> (S)-3-Hydroxytetradecanoyl-CoA. (S)-3-Hydroxytetradecanoyl-CoA <=> trans-Tetradec-2-enoyl-CoA + H2O (R04740, EC 4.2.1.17). Catalysed by enoyl-CoA hydratase: AJGP001_06975.
7. (S)-3-Hydroxytetradecanoyl-CoA <=> 3-Oxotetradecanoyl-CoA. (S)-3-Hydroxytetradecanoyl-CoA + NAD+ <=> 3-Oxotetradecanoyl-CoA + NADH (R04739, EC 1.1.1.35). Catalysed by 3-hydroxyacyl-CoA dehydrogenase: AJGP001_05695.
8. 3-Oxotetradecanoyl-CoA <=> Lauroyl-CoA + Acetyl-CoA. Lauroyl-CoA + Acetyl-CoA <=> CoA + 3-Oxotetradecanoyl-CoA (R03858, EC 2.3.1.16). Catalysed by acetyl-CoA acyltransferase: AJGP001_02365, AJGP001_05700.
9. Lauroyl-CoA => 2-trans-Dodecenoyl-CoA. Lauroyl-CoA + FAD <=> 2-trans-Dodecenoyl-CoA + FADH2 (R03857, EC 1.3.8.7). Catalysed by acyl-CoA dehydrogenase: AJGP001_02375, AJGP001_14855, AJGP001_14885, AJGP001_14915.
10. 2-trans-Dodecenoyl-CoA <=> (S)-3-Hydroxydodecanoyl-CoA. (S)-3-Hydroxydodecanoyl-CoA <=> 2-trans-Dodecenoyl-CoA + H2O (R04170, EC 4.2.1.17). Catalysed by enoyl-CoA hydratase: AJGP001_06975.
11. (S)-3-Hydroxydodecanoyl-CoA <=> 3-Oxododecanoyl-CoA. (S)-3-Hydroxydodecanoyl-CoA + NAD+ <=> 3-Oxododecanoyl-CoA + NADH + H+ (R04741, EC 1.1.1.35). Catalysed by 3-hydroxyacyl-CoA dehydrogenase: AJGP001_05695.
12. 3-Oxododecanoyl-CoA <=> Decanoyl-CoA + Acetyl-CoA. Decanoyl-CoA + Acetyl-CoA <=> CoA + 3-Oxododecanoyl-CoA (R04742, EC 2.3.1.16). Catalysed by acetyl-CoA acyltransferase: AJGP001_02365, AJGP001_05700.
13. Decanoyl-CoA => trans-Dec-2-enoyl-CoA. Decanoyl-CoA + FAD <=> trans-Dec-2-enoyl-CoA + FADH2 (R04754, EC 1.3.8.7). Catalysed by acyl-CoA dehydrogenase: AJGP001_02375, AJGP001_14855, AJGP001_14885, AJGP001_14915.
14. trans-Dec-2-enoyl-CoA <=> (S)-Hydroxydecanoyl-CoA. (S)-Hydroxydecanoyl-CoA <=> trans-Dec-2-enoyl-CoA + H2O (R04744, EC 4.2.1.17). Catalysed by enoyl-CoA hydratase: AJGP001_06975.
15. (S)-Hydroxydecanoyl-CoA <=> 3-Oxodecanoyl-CoA. (S)-Hydroxydecanoyl-CoA + NAD+ <=> 3-Oxodecanoyl-CoA + NADH + H+ (R04743, EC 1.1.1.35). Catalysed by 3-hydroxyacyl-CoA dehydrogenase: AJGP001_05695.
16. 3-Oxodecanoyl-CoA <=> Octanoyl-CoA + Acetyl-CoA. Octanoyl-CoA + Acetyl-CoA <=> CoA + 3-Oxodecanoyl-CoA (R03778, EC 2.3.1.16). Catalysed by acetyl-CoA acyltransferase: AJGP001_02365, AJGP001_05700.
17. Octanoyl-CoA => trans-Oct-2-enoyl-CoA. Octanoyl-CoA + FAD <=> trans-Oct-2-enoyl-CoA + FADH2 (R03777, EC 1.3.8.7). Catalysed by acyl-CoA dehydrogenase: AJGP001_02375, AJGP001_14855, AJGP001_14885, AJGP001_14915.
18. trans-Oct-2-enoyl-CoA <=> (S)-3-Hydroxyoctanoyl-CoA. (S)-3-Hydroxyoctanoyl-CoA <=> trans-Oct-2-enoyl-CoA + H2O (R04746, EC 4.2.1.17). Catalysed by enoyl-CoA hydratase: AJGP001_06975.
19. (S)-3-Hydroxyoctanoyl-CoA <=> 3-Oxooctanoyl-CoA. (S)-3-Hydroxyoctanoyl-CoA + NAD+ <=> 3-Oxooctanoyl-CoA + NADH + H+ (R04745, EC 1.1.1.35). Catalysed by 3-hydroxyacyl-CoA dehydrogenase: AJGP001_05695.
20. 3-Oxooctanoyl-CoA <=> Hexanoyl-CoA + Acetyl-CoA. Hexanoyl-CoA + Acetyl-CoA <=> CoA + 3-Oxooctanoyl-CoA (R04747, EC 2.3.1.16). Catalysed by acetyl-CoA acyltransferase: AJGP001_02365, AJGP001_05700.
21. Hexanoyl-CoA => trans-Hex-2-enoyl-CoA. Hexanoyl-CoA + FAD <=> trans-Hex-2-enoyl-CoA + FADH2 (R04751, EC 1.3.8.1, 1.3.8.7). Catalysed by butyryl-CoA dehydrogenase: AJGP001_14050; acyl-CoA dehydrogenase: AJGP001_02375, AJGP001_14855, AJGP001_14885, AJGP001_14915.
22. trans-Hex-2-enoyl-CoA <=> (S)-Hydroxyhexanoyl-CoA. Reaction R04749. No gene is listed for this step.
23. (S)-Hydroxyhexanoyl-CoA <=> 3-Oxohexanoyl-CoA. (S)-Hydroxyhexanoyl-CoA + NAD+ <=> 3-Oxohexanoyl-CoA + NADH + H+ (R04748, EC 1.1.1.35). Catalysed by 3-hydroxyacyl-CoA dehydrogenase: AJGP001_05695.
24. 3-Oxohexanoyl-CoA <=> Butanoyl-CoA + Acetyl-CoA. Acetyl-CoA + Butanoyl-CoA <=> CoA + 3-Oxohexanoyl-CoA (R01177, EC 2.3.1.16, 2.3.1.9). Catalysed by acetyl-CoA C-acetyltransferase: AJGP001_10595, AJGP001_14065; acetyl-CoA acyltransferase: AJGP001_02365, AJGP001_05700.
25. Butanoyl-CoA => Crotonoyl-CoA. Butanoyl-CoA + FAD <=> FADH2 + Crotonoyl-CoA (R01175, EC 1.3.8.1, 1.3.8.7). Catalysed by butyryl-CoA dehydrogenase: AJGP001_14050; acyl-CoA dehydrogenase: AJGP001_02375, AJGP001_14855, AJGP001_14885, AJGP001_14915.
26. Crotonoyl-CoA <=> (S)-3-Hydroxybutanoyl-CoA. (S)-3-Hydroxybutanoyl-CoA <=> Crotonoyl-CoA + H2O (R03026, EC 4.2.1.17). Catalysed by enoyl-CoA hydratase: AJGP001_06975.
27. (S)-3-Hydroxybutanoyl-CoA <=> Acetoacetyl-CoA. (S)-3-Hydroxybutanoyl-CoA + NAD+ <=> Acetoacetyl-CoA + NADH + H+ (R01975, EC 1.1.1.35). Catalysed by 3-hydroxyacyl-CoA dehydrogenase: AJGP001_05695.
28. Acetoacetyl-CoA <=> Acetyl-CoA. 2 Acetyl-CoA <=> CoA + Acetoacetyl-CoA (R00238, EC 2.3.1.16, 2.3.1.9). Catalysed by acetyl-CoA C-acetyltransferase: AJGP001_10595, AJGP001_14065; acetyl-CoA acyltransferase: AJGP001_02365, AJGP001_05700.

Further reactions:
* Hexadecanoic acid <=> Palmitoyl-CoA. ATP + Hexadecanoic acid + CoA <=> AMP + Palmitoyl-CoA + Diphosphate (R01280, EC 6.2.1.3). Catalysed by long-chain-fatty-acid---CoA ligase: AJGP001_03810, AJGP001_05425, AJGP001_06965, AJGP001_08620.
* Primary alcohol <=> Aldehyde. Primary alcohol + NAD+ <=> Aldehyde + NADH + H+ (R00623, EC 1.1.1.1). Catalysed by S-(hydroxymethyl)glutathione dehydrogenase / alcohol dehydrogenase: AJGP001_09570, AJGP001_14435.
* Aldehyde <=> Fatty acid. Aldehyde + NAD+ + H2O <=> Fatty acid + NADH + H+ (R00631, EC 1.2.1.3). Catalysed by aldehyde dehydrogenase (NAD+): AJGP001_04525, AJGP001_12240.

Modules complete in this genome:
* beta-Oxidation, acyl-CoA synthesis (M00086)
* beta-Oxidation (M00087)
